Brassinosteroid biosynthesis in Physcomitrium patens

Class: Plant hormone biosynthesis. Proteins placed by automatic annotation (unreviewed entries).

Member: 3-oxo-5alpha-steroid 4-dehydrogenase (NADP(+)) (EC 1.3.1.22). Genes: LOC112283119 (A9STK3)
  a 3-oxo-5alpha-steroid + NADP(+) = a 3-oxo-Delta(4)-steroid + NADPH + H(+) [RHEA:54384]
